Corynebacterium minutissimum NCTC10288

Carbohydrate-active enzymes of this genome, by CAZy family (locus or protein name [GenBank protein]).
Taxonomy ID: 38301
Lineage: cellular organisms; Bacteria; Bacillati; Actinomycetota; Actinomycetes; Mycobacteriales; Corynebacteriaceae; Corynebacterium
Glycoside Hydrolases (GH) in 14 proteins; GlycosylTransferases (GT) in 29 proteins; Polysaccharide Lyases (PL) in 1 proteins; Carbohydrate Esterases (CE) in 5 proteins; Carbohydrate-Binding Modules (CBM) in 2 proteins

GH3
  NCTC10288_00218 (NagZ) [SQH98413.1]
GH13
  NCTC10288_01984 (TreS) [SQI00666.1]
  NCTC10288_01452 (GlgE) [SQI00145.1]
GH25
  NCTC10288_01438 (AcM) [SQI00131.1]
GH32
  NCTC10288_01545 (Scrb_1) [SQI00237.1]
  NCTC10288_02131 (Scrb_2) [SQI00813.1]
GH76
  NCTC10288_00266 [SQH98472.1]
GH77
  NCTC10288_00624 (MalQ) [SQH99062.1]
GH183
  NCTC10288_01140 [SQH99842.1]
GHnc
  NCTC10288_01778 (RpfA) [SQI00466.1]
  NCTC10288_01635 (LpqU) [SQI00325.1]
  NCTC10288_01762 [SQI00450.1]
GT2
  NCTC10288_02439 (Glft1) [SQI01108.1]
  NCTC10288_01877 (WbbL) [SQI00559.1]
  NCTC10288_00692 [SQH99203.1]
  NCTC10288_00189 (GlfT) [SQH98357.1]
  NCTC10288_01249 (Ppm2) [SQH99946.1]
GT4
  NCTC10288_00211 [SQH98404.1]
  NCTC10288_02185 (PimB) [SQI00862.1]
  NCTC10288_00789 (Pimb') [SQH99384.1]
  NCTC10288_02245 (MshA) [SQI00922.1]
  NCTC10288_01544 (GlgA) [SQI00236.1]
  NCTC10288_01082 (PimA) [SQH99785.1]
  NCTC10288_00656 [SQH99125.1]
  NCTC10288_00690 [SQH99199.1]
  NCTC10288_01667 (SqdX) [SQI00356.1]
GT4+GT4
  NCTC10288_00695 [SQH99210.1]
GT20
  NCTC10288_00374 (OtsA) [SQH98641.1]
GT28
  NCTC10288_00812 (MurG) [SQH99415.1]
GT35
  NCTC10288_00870 (GlgP) [SQH99527.1]
GT39
  NCTC10288_01688 [SQI00377.1]
GT51
  NCTC10288_00118 (Pbp1A) [SQH98221.1]
  NCTC10288_02347 (Pbp1B) [SQI01023.1]
GT53
  NCTC10288_02448 (EmbC) [SQI01117.1]
GT81
  NCTC10288_01549 (CrtQ) [SQI00241.1]
GT85
  NCTC10288_02447 (AftA) [SQI01116.1]
GT87
  NCTC10288_01403 [SQI00096.1]
  NCTC10288_00296 (PimE) [SQH98502.1]
GT89
  NCTC10288_00192 (AftB) [SQH98362.1]
GT119
  NCTC10288_00811 (FtsW) [SQH99413.1]
  NCTC10288_02498 (RodA) [SQI01166.1]
PLnc
  NCTC10288_00696 [SQH99212.1]
CE1
  NCTC10288_00193 (CmtB) [SQH98364.1]
CE4
  NCTC10288_02522 (PdaA) [SQI01190.1]
CE9
  NCTC10288_02289 (NagA) [SQI00966.1]
CE14
  NCTC10288_01621 (McA) [SQI00312.1]
  NCTC10288_01565 (MshB) [SQI00257.1]
CBM48+GH13
  NCTC10288_01453 (GlgB) [SQI00146.1]
  NCTC10288_00851 (Glgx_2) [SQH99489.1]